Betaine biosynthesis via choline pathway in Candidatus Neomicrothrix parvicella RN1

Class: Amine and polyamine biosynthesis. Proteins placed by automatic annotation (unreviewed entries).

Sub-pathway: betaine aldehyde from choline (cytochrome c reductase route)
Step 1 of 1: choline dehydrogenase (EC 1.1.99.1). Genes: betA (BN381_80230, R4Z4S5)
  choline + A = betaine aldehyde + AH2 [RHEA:17433]
